Organism: Microvirga lotononidis. Proteins placed by automatic annotation (unreviewed entries).

Member: anhydro-N-acetylmuramic acid kinase (EC 2.7.1.170). Genes: anmK (MicloDRAFT_00057380, I4YM26)
  1,6-anhydro-N-acetyl-beta-muramate + ATP + H2O = N-acetyl-D-muramate 6-phosphate + ADP + H(+) [RHEA:24952]

Pathway: peptidoglycan recycling (cell wall biogenesis) in Microvirga lotononidis.
